MapMan bin: Phytohormone action > signalling peptides > NCRP (non-cysteine-rich-peptide) category > PNP-peptide activity
Species: Solanum lycopersicum
Database: MapMan bin assignment (PLAZA 5.0)
Identifier: 11.10.1.12
Parent bin: Phytohormone action > signalling peptides > NCRP (non-cysteine-rich-peptide) category
Child terms with annotated genes: Phytohormone action > signalling peptides > NCRP (non-cysteine-rich-peptide) category > PNP-peptide activity > PNP precursor polypeptide (3); Phytohormone action > signalling peptides > NCRP (non-cysteine-rich-peptide) category > PNP-peptide activity > PNP peptide receptor (PNP-R) (2)

Phytohormone action > signalling peptides > NCRP (non-cysteine-rich-peptide) category > PNP-peptide activity > PNP precursor polypeptide (3):
LOC101244398, Solyc07g006390.3, Solyc08g061060.3

Phytohormone action > signalling peptides > NCRP (non-cysteine-rich-peptide) category > PNP-peptide activity > PNP peptide receptor (PNP-R) (2):
LOC101246704, LOC101262461
